MapMan bin: Phytohormone action > salicylic acid > perception and signal transduction
Species: Fragaria vesca
Database: MapMan bin assignment (PLAZA 5.0)
Identifier: 11.8.2
Parent bin: Phytohormone action > salicylic acid
Child terms with annotated genes: Phytohormone action > salicylic acid > perception and signal transduction > receptor protein (NPR3/4) (3); Phytohormone action > salicylic acid > perception and signal transduction > receptor protein (NPR1) (1)

Phytohormone action > salicylic acid > perception and signal transduction > receptor protein (NPR3/4) (3):
FvH4_3g11950, FvH4_6g38820, FvH4_6g38830

Phytohormone action > salicylic acid > perception and signal transduction > receptor protein (NPR1) (1):
FvH4_1g07810
